Organism: Runella rosea. Proteins placed by automatic annotation (unreviewed entries).

Sub-pathway: N(2)-acetyl-L-ornithine from L-glutamate
Step 2 of 4: acetylglutamate kinase (EC 2.7.2.8). Genes: argB (DR864_16260, A0A344TKM3)
  N-acetyl-L-glutamate + ATP = N-acetyl-L-glutamyl 5-phosphate + ADP [RHEA:14629]
Step 3 of 4: N-acetyl-gamma-glutamyl-phosphate reductase (EC 1.2.1.38). Genes: argC (DR864_04160, A0A344TEB1)
  N-acetyl-L-glutamate 5-semialdehyde + phosphate + NADP(+) = N-acetyl-L-glutamyl 5-phosphate + NADPH + H(+) [RHEA:21588]

Sub-pathway: carbamoyl phosphate from bicarbonate
Step 1 of 1: carbamoyl-phosphate synthase (glutamine-hydrolyzing) (EC 6.3.5.5). Genes: carA (DR864_17190, A0A344TL36)
  hydrogencarbonate + L-glutamine + 2 ATP + H2O = carbamoyl phosphate + L-glutamate + 2 ADP + phosphate + 2 H(+) [RHEA:18633]
  L-glutamine + H2O = L-glutamate + NH4(+) [RHEA:15889]

Sub-pathway: L-arginine from L-ornithine and carbamoyl phosphate
Step 3 of 3: argininosuccinate lyase (EC 4.3.2.1). Genes: argH (DR864_18240, A0A344TSJ3)
  2-(N(omega)-L-arginino)succinate = fumarate + L-arginine [RHEA:24020]

Not placed at a step:
Member: N-succinylornithine carbamoyltransferase (EC 2.1.3.11). Genes: argF' (DR864_20765, A0A344TSN0)
  N(2)-succinyl-L-ornithine + carbamoyl phosphate = N(2)-succinyl-L-citrulline + phosphate + H(+) [RHEA:25884]
Other members. Genes: argG (DR864_24515, A0A344TPU9)

Pathway: L-arginine biosynthesis (amino-acid biosynthesis) in Runella rosea.
